A KEGG organism pathway
Organism: Sphingomonas suaedae (Prokaryotes > Bacteria > Alphaproteobacteria > Sphingomonas)
Genes are placed on KEGG's reference pathway by orthology. The organism may not use every step.

[Reaction sequence 1]
(1) D-Fructose 6-phosphate <=> D-Mannose 6-phosphate. D-Mannose 6-phosphate <=> D-Fructose 6-phosphate (R00772, EC 5.3.1.8). Catalysed by mannose-6-phosphate isomerase: FPZ54_08535; mannose-1-phosphate guanylyltransferase / mannose-6-phosphate isomerase: FPZ54_18645.
(2) D-Mannose 6-phosphate <=> D-Mannose 1-phosphate (R01818, EC 5.4.2.8). Catalysed by phosphomannomutase: FPZ54_17210.
(3) D-Mannose 1-phosphate => GDP-mannose. GTP + D-Mannose 1-phosphate <=> Diphosphate + GDP-mannose (R00885, EC 2.7.7.13). Catalysed by mannose-1-phosphate guanylyltransferase / mannose-6-phosphate isomerase: FPZ54_18645.

[Further reactions]
- D-Fructose => D-Fructose 6-phosphate. ATP + D-Fructose <=> ADP + D-Fructose 6-phosphate (R00760, EC 2.7.1.4). Catalysed by fructokinase: FPZ54_02045, FPZ54_19190.
- D-Fructose 1,6-bisphosphate => D-Fructose 6-phosphate. D-Fructose 1,6-bisphosphate + H2O <=> D-Fructose 6-phosphate + Orthophosphate (R00762, EC 3.1.3.11). Catalysed by fructose-1,6-bisphosphatase II / sedoheptulose-1,7-bisphosphatase: glpX (FPZ54_18195).
- D-Fructose 1,6-bisphosphate <=> D-Glyceraldehyde 3-phosphate. D-Fructose 1,6-bisphosphate <=> Glycerone phosphate + D-Glyceraldehyde 3-phosphate (R01068, EC 4.1.2.13). Catalysed by fructose-bisphosphate aldolase, class I: FPZ54_19415.
- D-Glyceraldehyde 3-phosphate <=> Glycerone phosphate (R01015, EC 5.3.1.1). Catalysed by triosephosphate isomerase (TIM): FPZ54_05310.
- D-Fructose 1-phosphate <=> Glycerone phosphate + D-Glyceraldehyde (R02568, EC 4.1.2.13). Catalysed by fructose-bisphosphate aldolase, class I: FPZ54_19415.
- D-Mannose => D-Mannose 6-phosphate. Protein N(pi)-phospho-L-histidine + D-Mannose <=> Protein histidine + D-Mannose 6-phosphate (R02630, EC 2.7.1.191). Catalysed by mannose PTS system EIIA component: FPZ54_18885.
- 1,4-beta-D-Mannan => D-Mannose. 1,4-beta-D-Mannan + (n-1) H2O <=> n D-Mannose (R01332, EC 3.2.1.78). Catalysed by mannan endo-1,4-beta-mannosidase: FPZ54_11515.
- L-Rhamnofuranose => L-Rhamnono-1,4-lactone. L-Rhamnofuranose + NAD+ <=> L-Rhamnono-1,4-lactone + NADH + H+ (R03942, EC 1.1.1.173). Catalysed by L-rhamnose 1-dehydrogenase: FPZ54_00310.
- L-Rhamnonate => 2-Dehydro-3-deoxy-L-rhamnonate. L-Rhamnonate <=> 2-Dehydro-3-deoxy-L-rhamnonate + H2O (R03774, EC 4.2.1.90). Catalysed by L-rhamnonate dehydratase: rhmD (FPZ54_00320).
- 2-Dehydro-3-deoxy-L-rhamnonate => 2,4-Diketo-3-deoxy-L-fuconate. 2-Dehydro-3-deoxy-L-rhamnonate + NAD+ <=> 2,4-Diketo-3-deoxy-L-fuconate + NADH + H+ (R11339, EC 1.1.1.401). Catalysed by 2-dehydro-3-deoxy-L-rhamnonate dehydrogenase (NAD+): FPZ54_00330.
- 2,4-Diketo-3-deoxy-L-fuconate => (S)-Lactate. 2,4-Diketo-3-deoxy-L-fuconate + H2O <=> (S)-Lactate + Pyruvate (R10691, EC 3.7.1.26). Catalysed by 2,4-didehydro-3-deoxy-L-rhamnonate hydrolase: FPZ54_00325.
- alpha-D-Glucose <=> D-Fructose (R00878, EC 5.3.1.5). Catalysed by xylose isomerase: xylA (FPZ54_00240), FPZ54_00300.
- D-Allose 6-phosphate <=> D-Allulose 6-phosphate (R09030, EC 5.3.1.6). Catalysed by ribose 5-phosphate isomerase B: rpiB (FPZ54_15335).
- L-Fucose => L-Fucono-1,5-lactone. L-Fucose + NAD+ <=> L-Fucono-1,5-lactone + NADH + H+ (R08926, EC 1.1.1.122). Catalysed by D-threo-aldose 1-dehydrogenase: FPZ54_00430.
- 2-Dehydro-3-deoxy-L-fuconate => 2,4-Diketo-3-deoxy-L-fuconate. 2-Dehydro-3-deoxy-L-fuconate + NAD+ <=> 2,4-Diketo-3-deoxy-L-fuconate + NADH + H+ (R10690, EC 1.1.1.434). Catalysed by 2-dehydro-3-deoxy-L-fuconate 4-dehydrogenase: FPZ54_00420.
- L-Rhamnose => L-Rhamnono-1,4-lactone. L-Rhamnose + NADP+ <=> L-Rhamnono-1,4-lactone + NADPH + H+ (R10788, EC 1.1.1.377, 1.1.1.378). Catalysed by L-rhamnose 1-dehydrogenase: FPZ54_00310.
- L-Rhamnose => L-Rhamnono-1,4-lactone. L-Rhamnose + NAD+ <=> L-Rhamnono-1,4-lactone + NADH + H+ (R10995, EC 1.1.1.378). Catalysed by L-rhamnose 1-dehydrogenase: FPZ54_00310.

[Other genes on the map]
- FPZ54_00365: L-rhamnose mutarotase [K29028; EC 5.1.3.29]

This pathway is Fructose and mannose metabolism - Sphingomonas suaedae.
KEGG pathway ssua00051
Class: Metabolism > Carbohydrate metabolism

[Modules complete in this genome]
- GDP-Man biosynthesis, Fru-6P => GDP-Man (M01000)
